MapMan bin: Multi-process regulation > circadian clock system > transcriptional CCA1 coregulator (CSU4)
Species: Triticum dicoccoides
Database: MapMan bin assignment (PLAZA 5.0)
Identifier: 27.1.2
Parent bin: Multi-process regulation > circadian clock system

Genes assigned to this bin (2):
- TRIDC2AG013290
- TRIDC2BG016220
